L-serine biosynthesis in Leuconostoc citreum KM20

Class: Amino-acid biosynthesis. Proteins placed by automatic annotation (unreviewed entries).

Sub-pathway: L-serine from 3-phospho-D-glycerate
Step 1 of 3: phosphoglycerate dehydrogenase (EC 1.1.1.95); 2-oxoglutarate reductase (EC 1.1.1.399). Genes: LCK_00558 (B1MXY9)
  (2R)-3-phosphoglycerate + NAD(+) = 3-phosphooxypyruvate + NADH + H(+) [RHEA:12641]
  (R)-2-hydroxyglutarate + NAD(+) = 2-oxoglutarate + NADH + H(+) [RHEA:49612]
Step 2 of 3: phosphoserine transaminase (EC 2.6.1.52). Genes: serC (LCK_00557, B1MXY8)
  O-phospho-L-serine + 2-oxoglutarate = 3-phosphooxypyruvate + L-glutamate [RHEA:14329]
  4-(phosphooxy)-L-threonine + 2-oxoglutarate = (R)-3-hydroxy-2-oxo-4-phosphooxybutanoate + L-glutamate [RHEA:16573]
